# Porphyrin metabolism - Wenzhouxiangella marina
KEGG pathway wma00860
Organism: Wenzhouxiangella marina (Prokaryotes > Bacteria > other Gammaproteobacteria > Wenzhouxiangella)
The steps and any description are KEGG's general ones. This genome's genes are matched to them by orthology.
Only part of this genome's gene assignments is listed here.
Class: Metabolism > Metabolism of cofactors and vitamins

[Heme biosynthesis, plants and bacteria, glutamate => heme (module M00121, complete in this genome)]
1) L-Glutamate => L-Glutamyl-tRNA(Glu). tRNA(Glu) + L-Glutamate + ATP <=> L-Glutamyl-tRNA(Glu) + Diphosphate + AMP (R05578, EC 6.1.1.17). Catalysed by glutamyl-tRNA synthetase: WM2015_1871.
2) L-Glutamyl-tRNA(Glu) => (S)-4-Amino-5-oxopentanoate. L-Glutamyl-tRNA(Glu) + NADPH + H+ <=> (S)-4-Amino-5-oxopentanoate + tRNA(Glu) + NADP+ (R04109, EC 1.2.1.70). Catalysed by glutamyl-tRNA reductase: WM2015_1400.
3) (S)-4-Amino-5-oxopentanoate => 5-Aminolevulinate. 5-Aminolevulinate <=> (S)-4-Amino-5-oxopentanoate (R02272, EC 5.4.3.8). Catalysed by glutamate-1-semialdehyde 2,1-aminomutase: WM2015_3050.
4) 5-Aminolevulinate => Porphobilinogen. 2 5-Aminolevulinate <=> Porphobilinogen + 2 H2O (R00036, EC 4.2.1.24). Catalysed by porphobilinogen synthase: WM2015_346.
5) Porphobilinogen => Hydroxymethylbilane. 4 Porphobilinogen + H2O <=> Hydroxymethylbilane + 4 Ammonia (R00084, EC 2.5.1.61). Catalysed by hydroxymethylbilane synthase: WM2015_1931.
6) Hydroxymethylbilane => Uroporphyrinogen III. Hydroxymethylbilane <=> Uroporphyrinogen III + H2O (R03165, EC 4.2.1.75). Catalysed by uroporphyrinogen-III synthase: WM2015_1930.
7) Uroporphyrinogen III => Coproporphyrinogen III. Uroporphyrinogen III <=> Coproporphyrinogen III + 4 CO2 (R03197, EC 4.1.1.37). Catalysed by uroporphyrinogen decarboxylase: WM2015_291.
8) Coproporphyrinogen III => Protoporphyrinogen IX. Coproporphyrinogen III + 2 S-Adenosyl-L-methionine <=> Protoporphyrinogen IX + 2 CO2 + 2 L-Methionine + 2 5'-Deoxyadenosine (R06895, EC 1.3.98.3). Catalysed by oxygen-independent coproporphyrinogen III oxidase: WM2015_2762.
9) Protoporphyrinogen IX => Protoporphyrin. Reaction R03222 or R09489 or R12605.
10) Protoporphyrin => Heme. Protoporphyrin + Fe2+ <=> Heme + 2 H+ (R00310, EC 4.98.1.1). Catalysed by protoporphyrin/coproporphyrin ferrochelatase: WM2015_300.

[Further reactions]
- Cob(II)yrinate a,c diamide => Adenosyl cobyrinate a,c diamide. 2 ATP + 2 Cob(II)yrinate a,c diamide + [Reduced NADPH---hemoprotein reductase] <=> 2 Triphosphate + 2 Adenosyl cobyrinate a,c diamide + [Oxidized NADPH---hemoprotein reductase] (R12184, EC 2.5.1.17). Catalysed by cob(I)alamin adenosyltransferase: WM2015_850.
- Coproporphyrin III => Fe-coproporphyrin III. Fe-coproporphyrin III + 2 H+ <=> Coproporphyrin III + Fe2+ (R11329, EC 4.99.1.9). Catalysed by protoporphyrin/coproporphyrin ferrochelatase: WM2015_300.
- Cob(I)yrinate a,c diamide => Adenosyl cobyrinate a,c diamide. Cob(I)yrinate a,c diamide + ATP <=> Adenosyl cobyrinate a,c diamide + Triphosphate (R05220, EC 2.5.1.17). Catalysed by cob(I)alamin adenosyltransferase: WM2015_850.
- Uroporphyrinogen I => Coproporphyrinogen I. Uroporphyrinogen I <=> Coproporphyrinogen I + 4 CO2 (R04972, EC 4.1.1.37). Catalysed by uroporphyrinogen decarboxylase: WM2015_291.
- Fe2+ => Fe3+. Oxygen + 4 Fe2+ + 4 H+ <=> 4 Fe3+ + 2 H2O (R00078, EC 1.16.3.1). Catalysed by bacterioferritin: WM2015_1111.
- Heme => Heme O. Heme + H2O + trans,trans-Farnesyl diphosphate <=> Heme O + Diphosphate (R07411, EC 2.5.1.141). Catalysed by heme o synthase: WM2015_1521.
- Heme O => Heme A. Heme O + H2O + 2 Acceptor <=> Heme A + 2 Reduced acceptor (R07412, EC 1.17.99.9). Catalysed by heme a synthase: WM2015_1522.
- Cob(I)alamin => Cobamide coenzyme. ATP + Cob(I)alamin <=> Triphosphate + Cobamide coenzyme (R01492, EC 2.5.1.17). Catalysed by cob(I)alamin adenosyltransferase: WM2015_850.
- Cobinamide => Adenosyl cobinamide. ATP + Cobinamide <=> Triphosphate + Adenosyl cobinamide (R07268, EC 2.5.1.17). Catalysed by cob(I)alamin adenosyltransferase: WM2015_850.

[Modules complete in this genome]
- Heme biosynthesis, plants and bacteria, glutamate => heme (M00121)
